Organism: Indolivaga capnocytophagoides. Proteins placed by automatic annotation (unreviewed entries).

Sub-pathway: formate from pyruvate
Step 1 of 1: formate C-acetyltransferase (EC 2.3.1.54). Genes: pflB (E2605_01605, A0A4Y8L9T6)
  formate + acetyl-CoA = pyruvate + CoA [RHEA:11844]

Pathway: pyruvate fermentation (fermentation) in Indolivaga capnocytophagoides.
